Non-homologous end-joining - Silurus meridionalis (southern catfish)
KEGG pathway smeo03450
Organism: Silurus meridionalis (southern catfish) (Eukaryotes > Animals > Fishes > Siluriformes)
Derived from the reference map by orthology, which does not show that the pathway is active here.
Class: Genetic Information Processing > Replication and repair

Genes
  dntt (124395153): DNA nucleotidylexotransferase isoform X1 [K00977; EC 2.7.7.31]
  poll (124378501): DNA polymerase lambda [K03512; EC 2.7.7.7, 4.2.99.-]
  polm (124393566): DNA-directed DNA\/RNA polymerase mu [K03513; EC 2.7.7.7]
  fen1 (124384019): flap endonuclease 1 [K04799; EC 3.1.-.-]
  zgc:110269 (124402840): probable flap endonuclease 1 homolog [K04799; EC 3.1.-.-]
  prkdc (124386883): LOW QUALITY PROTEIN: DNA-dependent protein kinase catalytic subunit [K06642; EC 2.7.11.1]
  lig4 (124378557): LOW QUALITY PROTEIN: DNA ligase 4 [K10777; EC 6.5.1.1]
  mre11a (124403359): double-strand break repair protein MRE11 isoform X1 [K10865]
  rad50 (124398013): DNA repair protein RAD50 [K10866; EC 3.6.-.-]
  xrcc6 (124388351): X-ray repair cross-complementing protein 6 [K10884]
  xrcc5 (124383299): X-ray repair cross-complementing protein 5 isoform X1 [K10885]
  xrcc4 (124393139): DNA repair protein XRCC4 isoform X1 [K10886]
  dclre1c (124401179): protein artemis [K10887; EC 3.1.-.-]
  nhej1 (124389699): non-homologous end-joining factor 1 isoform X1 [K10980]
